One subsystem of AGORA2 Bacteroides thetaiotaomicron ERR2221312, a genome-scale metabolic model of Bacteroides thetaiotaomicron ERR2221312, version 2.01: 24 reactions and 13 genes.

1. (R)-2,3-Dihydroxy-3-methylpentanoate:NADP+ oxidoreductase, EC 1.1.1.86
   (R)-2,3-Dihydroxy-3-methylpentanoate + NADP+ <=> (R)-3-Hydroxy-3-methyl-2-oxopentanoate + H+ + NADPH  (cytosol)
   Genes: ERR2221312.contigs.RAST.CDS.404

2. (S)-2-Aceto-2-hydroxybutanoate isomerase, EC 1.1.1.86, 5.4.99.3
   (S)-2-Aceto-2-hydroxybutanoate <=> (R)-3-Hydroxy-3-methyl-2-oxopentanoate  (cytosol)
   Genes: ERR2221312.contigs.RAST.CDS.404

3. dihydroxy-acid dehydratase (2,3-dihydroxy-3-methylbutanoate), EC 4.2.1.9
   (R)-2,3-Dihydroxy-3-methylbutanoate => 3-methyl-2-oxobutanoate + H2O  (cytosol)
   Genes: ERR2221312.contigs.RAST.CDS.400

4. 3-methyl-2-oxobutanoate synthase, EC 2.3.3.13, 4.1.3.12
   3-Carboxy-3-hydroxy-4-methylpentanoate + CoA + H+ <=> 3-methyl-2-oxobutanoate + Acetyl-CoA + H2O  (cytosol)
   Genes: ERR2221312.contigs.RAST.CDS.1911

5. Valine Transaminase, EC 2.6.1.42, 2.6.1.6
   2-Oxoglutarate + L-valine <=> 3-methyl-2-oxobutanoate + L-glutamate  (cytosol)
   Genes: ERR2221312.contigs.RAST.CDS.3647

6. Valine-pyruvate aminotransferase, reversible, EC 2.6.1.66
   Pyruvate + L-valine <=> 3-methyl-2-oxobutanoate + L-alanine  (cytosol)
   Genes: ERR2221312.contigs.RAST.CDS.976

7. Isoleucine Transaminase, EC 2.6.1.42
   2-Oxoglutarate + L-isoleucine <=> 3-methyl-2-oxopentanoate + L-glutamate  (cytosol)
   Genes: ERR2221312.contigs.RAST.CDS.3647

8. 2-oxoisovalerate dehydrogenase (acylating; 3-methyl-2-oxopentanoate), EC 1.2.1.25
   3-methyl-2-oxopentanoate + CoA + NAD+ => 2-methylbutanoyl-CoA(4-) + CO2 + NADH  (cytosol)

9. Leucine Transaminase, EC 2.6.1.42, 2.6.1.6, 2.6.1.67
   2-Oxoglutarate + L-leucine <=> 4-methyl-2-oxopentanoate + L-glutamate  (cytosol)
   Genes: ERR2221312.contigs.RAST.CDS.3647

10. 2-oxoisovalerate dehydrogenase (acylating; 4-methyl-2-oxopentaoate), EC 1.2.1.25
   4-methyl-2-oxopentanoate + CoA + NAD+ <=> CO2 + Isovaleryl-CoA + NADH  (cytosol)

11. Dihydroxy-acid dehydratase (2,3-dihydroxy-3-methylpentanoate), EC 4.2.1.9
   (R)-2,3-Dihydroxy-3-methylpentanoate => 3-methyl-2-oxopentanoate + H2O  (cytosol)
   Genes: ERR2221312.contigs.RAST.CDS.400

12. 3-isopropylmalate dehydrogenase (EC 1.1.1.85)
   3-Carboxy-2-hydroxy-4-methylpentanoate + NAD+ <=> 3-Carboxy-4-methyl-2-oxopentanoate + H+ + NADH  (cytosol)
   Genes: ERR2221312.contigs.RAST.CDS.1915

13. 2-Oxo-4-methyl-3-carboxypentanoate decarboxylation, EC 1.1.1.85
   3-Carboxy-4-methyl-2-oxopentanoate + H+ => 4-methyl-2-oxopentanoate + CO2  (cytosol)

14. 3-isopropylmalate dehydratase, EC 4.2.1.33
   3-Carboxy-2-hydroxy-4-methylpentanoate <=> 2-Isopropylmaleate + H2O  (cytosol)
   Genes: ERR2221312.contigs.RAST.CDS.1913 or ERR2221312.contigs.RAST.CDS.1912 or (ERR2221312.contigs.RAST.CDS.1912 and ERR2221312.contigs.RAST.CDS.1913)

15. 2-isopropylmalate hydratase, EC 4.2.1.33
   2-Isopropylmaleate + H2O <=> 3-Carboxy-3-hydroxy-4-methylpentanoate  (cytosol)
   Genes: ERR2221312.contigs.RAST.CDS.1913 or ERR2221312.contigs.RAST.CDS.1912 or (ERR2221312.contigs.RAST.CDS.1912 and ERR2221312.contigs.RAST.CDS.1913)

16. ketol-acid reductoisomerase (2,3-dihydroxy-3-methylbutanoate), EC 1.1.1.86
   (R)-2,3-Dihydroxy-3-methylbutanoate + NADP+ <=> (S)-2-Acetolactate + H+ + NADPH  (cytosol)
   Genes: ERR2221312.contigs.RAST.CDS.404

17. 2-Acetolactate pyruvate-lyase (carboxylating), EC 2.2.1.6
   (S)-2-Acetolactate + Thiamine diphosphate <=> Hydroxy ethyl Thiamin diphosphate + Pyruvate  (cytosol)
   Genes: ERR2221312.contigs.RAST.CDS.402 and ERR2221312.contigs.RAST.CDS.401

18. (S)-2-Aceto-2-hydroxybutanoate pyruvate-lyase (carboxylating), EC 2.2.1.6
   2-Oxobutanoate + Hydroxy ethyl Thiamin diphosphate <=> (S)-2-Aceto-2-hydroxybutanoate + Thiamine diphosphate  (cytosol)
   Genes: ERR2221312.contigs.RAST.CDS.401 and ERR2221312.contigs.RAST.CDS.402

19. pyruvatethiamin diphosphate acetaldehydetransferase, EC 2.2.1.6
   H+ + Pyruvate + Thiamine diphosphate => CO2 + Hydroxy ethyl Thiamin diphosphate  (cytosol)
   Genes: ERR2221312.contigs.RAST.CDS.402 and ERR2221312.contigs.RAST.CDS.401

20. (S)-2-Acetolactate isomerase, EC 5.4.99.3, 1.1.1.86
   (S)-2-Acetolactate <=> 2-Oxo-3-hydroxyisovalerate  (cytosol)
   Genes: ERR2221312.contigs.RAST.CDS.404

21. ketol-acid reductoisomerase (2,3-dihydroxy-3-methylbutanoate), EC 1.1.1.86
   (R)-2,3-Dihydroxy-3-methylbutanoate + NADP+ <=> 2-Oxo-3-hydroxyisovalerate + H+ + NADPH  (cytosol)
   Genes: ERR2221312.contigs.RAST.CDS.404

22. Leucine oxidation by gut bacteria
   2 H2O + 3 L-leucine => CO2 + 2 Isocaproate + Isovalerate, 3-Methylbutanoate + 3 Ammonium  (cytosol)

23. Methylmalonyl Coenzyme A Decarboxylase, EC 4.1.1.9
   H+ + (S)-methylmalonyl-CoA(5-) => CO2 + Propanoyl-CoA  (cytosol)
   Genes: (ERR2221312.contigs.RAST.CDS.3962 or ERR2221312.contigs.RAST.CDS.2960) or ERR2221312.contigs.RAST.CDS.3959

24. Valine oxidation by gut bacteria
   4 H2O + 5 L-valine => CO2 + H+ + 6 Isobutyrate, 2-Methylpropanoate + 5 Ammonium  (cytosol)

Genes: ERR2221312.contigs.RAST.CDS.404, ERR2221312.contigs.RAST.CDS.1911, ERR2221312.contigs.RAST.CDS.401, ERR2221312.contigs.RAST.CDS.402, ERR2221312.contigs.RAST.CDS.400, ERR2221312.contigs.RAST.CDS.3647, ERR2221312.contigs.RAST.CDS.1915, ERR2221312.contigs.RAST.CDS.1913, ERR2221312.contigs.RAST.CDS.1912, ERR2221312.contigs.RAST.CDS.3962, ERR2221312.contigs.RAST.CDS.2960, ERR2221312.contigs.RAST.CDS.3959, ERR2221312.contigs.RAST.CDS.976

Subsystem: Valine, leucine, and isoleucine metabolism